Organism: Glycomyces terrestris. Proteins placed by automatic annotation (unreviewed entries).

Member: tRNA (guanine(46)-N(7))-methyltransferase (EC 2.1.1.33). Genes: trmB (EIW28_19485, A0A426UUA1)
  guanosine(46) in tRNA + S-adenosyl-L-methionine = N(7)-methylguanosine(46) in tRNA + S-adenosyl-L-homocysteine [RHEA:42708]

Pathway: N(7)-methylguanine-tRNA biosynthesis (trna modification) in Glycomyces terrestris.
